Organism: Serpula lacrymans var. lacrymans S7.3. Proteins placed by automatic annotation (unreviewed entries).

Sub-pathway: lanosterol from farnesyl diphosphate
Step 2 of 3: squalene monooxygenase (EC 1.14.14.17). Genes: SERLA73DRAFT_90890 (F8Q0G0)
  squalene + reduced [NADPH--hemoprotein reductase] + O2 = (S)-2,3-epoxysqualene + oxidized [NADPH--hemoprotein reductase] + H2O + H(+) [RHEA:25282]

Pathway: lanosterol biosynthesis (terpene metabolism) in Serpula lacrymans var. lacrymans S7.3.
